Peptidoglycan biosynthesis - Desulfobulbus propionicus
KEGG pathway dpr00550
Organism: Desulfobulbus propionicus (Prokaryotes > Bacteria > Thermodesulfobacteriota > Desulfobulbus)
Projected from a reference pathway through KEGG orthologs, so not all of it need apply to this organism.
Class: Metabolism > Glycan biosynthesis and metabolism

Peptidoglycan is a macromolecule made of long aminosugar strands cross-linked by short peptides. It forms the cell wall in bacteria surrounding the cytoplasmic membrane. The glycan strands are typically comprised of repeating N-acetylglucosamine (GlcNAc) and N-acetylmuramic acid (MurNAc) disaccharides. Each MurNAc is linked to a peptide of three to five amino acid residues. Disaccharide subunits are first assembled on the cytoplasmic side of the bacterial membrane on a polyisoprenoid anchor (lipid I and II). Polymerization of disaccharide subunits by transglycosylases and cross-linking of glycan strands by transpeptidases occur on the other side of the membrane. Bacterial cell wall biosynthesis inhibitors form a major class of antibiotics.

Reactions:
UDP-N-acetyl-alpha-D-glucosamine => UDP-N-acetyl-3-(1-carboxyvinyl)-D-glucosamine. Phosphoenolpyruvate + UDP-N-acetyl-alpha-D-glucosamine <=> UDP-N-acetyl-3-(1-carboxyvinyl)-D-glucosamine + Orthophosphate (R00660, EC 2.5.1.7). Catalysed by UDP-N-acetylglucosamine 1-carboxyvinyltransferase: Despr_2473.
UDP-N-acetyl-3-(1-carboxyvinyl)-D-glucosamine => UDP-N-acetylmuramate. UDP-N-acetylmuramate + NAD+ <=> UDP-N-acetyl-3-(1-carboxyvinyl)-D-glucosamine + NADH + H+ (R03191, EC 1.3.1.98). Catalysed by UDP-N-acetylmuramate dehydrogenase: Despr_0696.
UDP-N-acetylmuramate => UDP-N-acetylmuramoyl-L-alanine. ATP + UDP-N-acetylmuramate + L-Alanine <=> ADP + Orthophosphate + UDP-N-acetylmuramoyl-L-alanine (R03193, EC 6.3.2.8). Catalysed by UDP-N-acetylmuramate--alanine ligase: Despr_0695.
UDP-N-acetylmuramoyl-L-alanine => UDP-N-acetylmuramoyl-L-alanyl-D-glutamate. ATP + UDP-N-acetylmuramoyl-L-alanine + D-Glutamate <=> ADP + Orthophosphate + UDP-N-acetylmuramoyl-L-alanyl-D-glutamate (R02783, EC 6.3.2.9). Catalysed by UDP-N-acetylmuramoylalanine--D-glutamate ligase: Despr_0692.
UDPMurNAc(oyl-L-Ala-D-gamma-Glu-L-Lys-D-Ala-D-Ala) + di-trans,poly-cis-Undecaprenyl phosphate => MurAc(oyl-L-Ala-D-gamma-Glu-L-Lys-D-Ala-D-Ala)-diphospho-undecaprenol. UDPMurNAc(oyl-L-Ala-D-gamma-Glu-L-Lys-D-Ala-D-Ala) + di-trans,poly-cis-Undecaprenyl phosphate <=> UMP + MurAc(oyl-L-Ala-D-gamma-Glu-L-Lys-D-Ala-D-Ala)-diphospho-undecaprenol (R05629, EC 2.7.8.13). Catalysed by phospho-N-acetylmuramoyl-pentapeptide-transferase: Despr_0691.
MurAc(oyl-L-Ala-D-gamma-Glu-L-Lys-D-Ala-D-Ala)-diphospho-undecaprenol => Undecaprenyl-diphospho-N-acetylmuramoyl-(N-acetylglucosamine)-L-alanyl-gamma-D-glutamyl-L-lysyl-D-alanyl-D-alanine. MurAc(oyl-L-Ala-D-gamma-Glu-L-Lys-D-Ala-D-Ala)-diphospho-undecaprenol + UDP-N-acetyl-alpha-D-glucosamine <=> Undecaprenyl-diphospho-N-acetylmuramoyl-(N-acetylglucosamine)-L-alanyl-gamma-D-glutamyl-L-lysyl-D-alanyl-D-alanine + UDP (R05662, EC 2.4.1.227). Catalysed by UDP-N-acetylglucosamine--N-acetylmuramyl-(pentapeptide) pyrophosphoryl-undecaprenol N-acetylglucosamine transferase: Despr_0694.
UDP-N-acetylmuramoyl-L-alanyl-D-glutamate => UDP-N-acetylmuramoyl-L-alanyl-gamma-D-glutamyl-meso-2,6-diaminopimelate. ATP + UDP-N-acetylmuramoyl-L-alanyl-D-glutamate + meso-2,6-Diaminoheptanedioate <=> ADP + Orthophosphate + UDP-N-acetylmuramoyl-L-alanyl-gamma-D-glutamyl-meso-2,6-diaminopimelate (R02788, EC 6.3.2.13). Catalysed by MurE/MurF fusion protein: Despr_0690.
UDP-N-acetylmuramoyl-L-alanyl-gamma-D-glutamyl-meso-2,6-diaminopimelate + D-Alanyl-D-alanine => UDP-N-acetylmuramoyl-L-alanyl-D-glutamyl-6-carboxy-L-lysyl-D-alanyl-D-alanine. ATP + UDP-N-acetylmuramoyl-L-alanyl-gamma-D-glutamyl-meso-2,6-diaminopimelate + D-Alanyl-D-alanine <=> ADP + Orthophosphate + UDP-N-acetylmuramoyl-L-alanyl-D-glutamyl-6-carboxy-L-lysyl-D-alanyl-D-alanine (R04617, EC 6.3.2.10). Catalysed by MurE/MurF fusion protein: Despr_0690.
UDP-N-acetylmuramoyl-L-alanyl-D-glutamyl-6-carboxy-L-lysyl-D-alanyl-D-alanine + di-trans,poly-cis-Undecaprenyl phosphate => Undecaprenyl-diphospho-N-acetylmuramoyl-L-alanyl-D-glutamyl-meso-2,6-diaminopimeloyl-D-alanyl-D-alanine. UDP-N-acetylmuramoyl-L-alanyl-D-glutamyl-6-carboxy-L-lysyl-D-alanyl-D-alanine + di-trans,poly-cis-Undecaprenyl phosphate <=> UMP + Undecaprenyl-diphospho-N-acetylmuramoyl-L-alanyl-D-glutamyl-meso-2,6-diaminopimeloyl-D-alanyl-D-alanine (R05630, EC 2.7.8.13). Catalysed by phospho-N-acetylmuramoyl-pentapeptide-transferase: Despr_0691.
Undecaprenyl-diphospho-N-acetylmuramoyl-L-alanyl-D-glutamyl-meso-2,6-diaminopimeloyl-D-alanyl-D-alanine => Undecaprenyl-diphospho-N-acetylmuramoyl-(N-acetylglucosamine)-L-alanyl-D-glutamyl-meso-2,6-diaminopimeloyl-D-alanyl-D-alanine. Undecaprenyl-diphospho-N-acetylmuramoyl-L-alanyl-D-glutamyl-meso-2,6-diaminopimeloyl-D-alanyl-D-alanine + UDP-N-acetyl-alpha-D-glucosamine <=> Undecaprenyl-diphospho-N-acetylmuramoyl-(N-acetylglucosamine)-L-alanyl-D-glutamyl-meso-2,6-diaminopimeloyl-D-alanyl-D-alanine + UDP (R05032, EC 2.4.1.227). Catalysed by UDP-N-acetylglucosamine--N-acetylmuramyl-(pentapeptide) pyrophosphoryl-undecaprenol N-acetylglucosamine transferase: Despr_0694.
UDP-N-acetyl-3-(1-carboxyvinyl)-D-glucosamine => UDP-N-acetylmuramate. UDP-N-acetylmuramate + NADP+ <=> UDP-N-acetyl-3-(1-carboxyvinyl)-D-glucosamine + NADPH + H+ (R03192, EC 1.3.1.98). Catalysed by UDP-N-acetylmuramate dehydrogenase: Despr_0696.
D-Alanine <=> D-Alanyl-D-alanine. ATP + 2 D-Alanine <=> ADP + Orthophosphate + D-Alanyl-D-alanine (R01150, EC 6.3.2.4). Catalysed by D-alanine-D-alanine ligase: Despr_2926.
trans,trans-Farnesyl diphosphate => di-trans,poly-cis-Undecaprenyl diphosphate. trans,trans-Farnesyl diphosphate + 8 Isopentenyl diphosphate <=> di-trans,poly-cis-Undecaprenyl diphosphate + 8 Diphosphate (R06447, EC 2.5.1.31). Catalysed by undecaprenyl diphosphate synthase: Despr_0820.
di-trans,poly-cis-Undecaprenyl diphosphate => di-trans,poly-cis-Undecaprenyl phosphate. di-trans,poly-cis-Undecaprenyl diphosphate + H2O <=> di-trans,poly-cis-Undecaprenyl phosphate + Orthophosphate (R05627, EC 3.6.1.27). Catalysed by undecaprenyl-diphosphatase: Despr_0452.

Other genes on the map:
Despr_0883: Peptidoglycan glycosyltransferase [K05366; EC 2.4.99.28, 3.4.16.4]
Despr_0905: penicillin-binding protein, 1A family [K05366; EC 2.4.99.28, 3.4.16.4]
Despr_1553: penicillin-binding protein 1C [K05367; EC 2.4.99.28]
Despr_0751: cell elongation-specific peptidoglycan biosynthesis regulator RodA [K05837; EC 2.4.99.28]
Despr_0752: peptidoglycan glycosyltransferase [K05515; EC 3.4.16.4]
Despr_0689: Penicillin-binding protein dimerization domain protein [K03587; EC 3.4.16.4]
Despr_1931: Serine-type D-Ala-D-Ala carboxypeptidase [K07258; EC 3.4.16.4]
Despr_2907: peptidase S11 D-alanyl-D-alanine carboxypeptidase 1 [K07258; EC 3.4.16.4]
Despr_2375: D-alanyl-D-alaninecarboxypeptidase/D-alanyl-D-alanine-endopeptidase [K07259; EC 3.4.16.4, 3.4.21.-]

Compounds on the reference map, across all species:
UDP-N-acetyl-alpha-D-glucosamine; D-Alanine; trans,trans-Farnesyl diphosphate; UDP-N-acetylmuramoyl-L-alanyl-D-glutamate; D-Alanyl-D-alanine; UDP-N-acetylmuramate; UDP-N-acetylmuramoyl-L-alanine; di-trans,poly-cis-Undecaprenyl diphosphate; UDP-N-acetyl-3-(1-carboxyvinyl)-D-glucosamine; UDPMurNAc(oyl-L-Ala-D-gamma-Glu-L-Lys-D-Ala-D-Ala); MurAc(oyl-L-Ala-D-gamma-Glu-L-Lys-D-Ala-D-Ala)-diphospho-undecaprenol; UDP-N-acetylmuramoyl-L-alanyl-gamma-D-glutamyl-meso-2,6-diaminopimelate; UDP-N-acetylmuramoyl-L-alanyl-D-glutamyl-6-carboxy-L-lysyl-D-alanyl-D-alanine; UDP-N-acetylmuramoyl-L-alanyl-gamma-D-glutamyl-L-lysine; Undecaprenyl-diphospho-N-acetylmuramoyl-(N-acetylglucosamine)-L-alanyl-gamma-D-glutamyl-L-lysyl-D-alanyl-D-alanine; Undecaprenyl-diphospho-N-acetylmuramoyl-(N-acetylglucosamine)-L-alanyl-D-isoglutaminyl-L-lysyl-D-alanyl-D-alanine; Undecaprenyl-diphospho-N-acetylmuramoyl-(N-acetylglucosamine)-L-alanyl-D-isoglutaminyl-L-lysyl-(glycyl)5-D-alanyl-D-alanine; Crosslinked peptidoglycan; Undecaprenyl-diphospho-N-acetylmuramoyl-L-alanyl-D-glutamyl-meso-2,6-diaminopimeloyl-D-alanyl-D-alanine; Undecaprenyl-diphospho-N-acetylmuramoyl-(N-acetylglucosamine)-L-alanyl-D-glutamyl-meso-2,6-diaminopimeloyl-D-alanyl-D-alanine; Undecaprenyl-diphospho-N-acetylmuramoyl-(N-acetylglucosamine)-L-alanyl-D-isoglutaminyl-L-lysyl-(glycyl)-D-alanyl-D-alanine; Undecaprenyl-diphospho-N-acetylmuramoyl-(N-acetylglucosamine)-L-alanyl-D-isoglutaminyl-L-lysyl-(glycyl)3-D-alanyl-D-alanine; Undecaprenyl-diphospho-N-acetylmuramoyl-(N-acetylglucosamine)-L-alanyl-gamma-D-glutamyl-L-lysyl-(L-alanyl-L-alanyl)-D-alanyl-D-alanine; Undecaprenyl-diphospho-N-acetylmuramoyl-(N-acetylglucosamine)-L-alanyl-gamma-D-glutamyl-L-lysyl-(L-alanyl)-D-alanyl-D-alanine; di-trans,poly-cis-Undecaprenyl phosphate; di-trans,poly-cis-Undecaprenol; UDP-N-acetyl-alpha-D-muramoyl-L-alanyl-L-glutamate

Related pathways:
D-Amino acid metabolism; Amino sugar and nucleotide sugar metabolism; Terpenoid backbone biosynthesis
